Bacterial secretion system - Corynebacterium pyruviciproducens
KEGG pathway cpyr03070
Organism: Corynebacterium pyruviciproducens (Prokaryotes > Bacteria > Actinomycetota > Corynebacterium)
Projected from a reference pathway through KEGG orthologs, so not all of it need apply to this organism.
Class: Environmental Information Processing > Membrane transport

[Genes]
* secD (CYJ47_05420): protein translocase subunit SecD [K03072]
* secF (CYJ47_05425): protein translocase subunit SecF [K03074]
* secE (CYJ47_10460): preprotein translocase subunit SecE [K03073]
* secG (CYJ47_05740): preprotein translocase subunit SecG [K03075]
* secY (CYJ47_10155): preprotein translocase subunit SecY [K03076]
* yajC (CYJ47_05415): preprotein translocase subunit YajC [K03210]
* yidC (CYJ47_12855): membrane protein insertase YidC [K03217]
* yidC (CYJ47_13285): membrane protein insertase YidC [K03217]
* secA2 (CYJ47_06630): accessory Sec system translocase SecA2 [K03070; EC 7.4.2.8]
* secA (CYJ47_09230): preprotein translocase subunit SecA [K03070; EC 7.4.2.8]
* ftsY (CYJ47_04550): signal recognition particle-docking protein FtsY [K03110]
* ffh (CYJ47_04560): signal recognition particle protein [K03106; EC 3.6.5.4]
* tatA (CYJ47_06140): Sec-independent protein translocase subunit TatA [K03116]
* CYJ47_07935: Sec-independent protein translocase subunit TatB [K03117]
* tatC (CYJ47_06145): twin-arginine translocase subunit TatC [K03118]
* CYJ47_09695: type IV secretory system conjugative DNA transfer family protein
